Organism: Musa acuminata
Source: BananaCyc enzyme list, placed on PMN pathways by enzyme name (computationally predicted pathway/genome database)

Reactions in order:
1. (R)-lactate + H+ => methylglyoxal + H2O (EC 4.2.1.130)
   enzyme: glyoxalase, encoded by MA10_G25080, MA08_G21100

Genes (2): MA10_G25080, MA08_G21100

Pathway name: methylglyoxal degradation IX

Identifier: PWY-8458
Pathway class: Methylglyoxal Detoxification
Linked pathways: methylglyoxal -> L-threonine degradation III (to methylglyoxal)
Evidence in the reference record: experimental
